Ethanolamine degradation in Arcobacter nitrofigilis DSM 7299

Class: Amine and polyamine degradation. Proteins placed by automatic annotation (unreviewed entries).

Member: ethanolamine ammonia-lyase (EC 4.3.1.7). Genes: eutC (Arnit_0718, D5V2F0), eutB (Arnit_0719, D5V2F1)
  ethanolamine = acetaldehyde + NH4(+) [RHEA:15313]
